A KEGG organism pathway
Organism: Clostridium bornimense (Prokaryotes > Bacteria > Clostridia > Clostridium)
Derived from the reference map by orthology, which does not show that the pathway is active here.

Reactions:
* L-Glutamate => L-Glutamyl 5-phosphate. ATP + L-Glutamate <=> ADP + L-Glutamyl 5-phosphate (R00239, EC 2.7.2.11). Catalysed by glutamate 5-kinase: proB (CM240_2596).
* L-Glutamyl 5-phosphate => L-Glutamate 5-semialdehyde. L-Glutamate 5-semialdehyde + Orthophosphate + NADP+ <=> L-Glutamyl 5-phosphate + NADPH + H+ (R03313, EC 1.2.1.41). Catalysed by glutamate-5-semialdehyde dehydrogenase: proA (CM240_1108).

The pathway described above: Carbapenem biosynthesis - Clostridium bornimense
KEGG pathway clt00332
Class: Metabolism > Biosynthesis of other secondary metabolites
